A KEGG organism pathway
Organism: Blastococcus sp. PRF04-17 (Prokaryotes > Bacteria > Actinomycetota > Blastococcus)
Genes are placed on KEGG's reference pathway by orthology. The organism may not use every step.

[Reaction sequence 1]
Step 1: 5-Phospho-alpha-D-ribose 1-diphosphate + L-Glutamine => 5-Phosphoribosylamine. 5-Phosphoribosylamine + Diphosphate + L-Glutamate <=> L-Glutamine + 5-Phospho-alpha-D-ribose 1-diphosphate + H2O (R01072, EC 2.4.2.14). Catalysed by amidophosphoribosyltransferase: purF (MVA48_17920).
Step 2: 5-Phosphoribosylamine => 5'-Phosphoribosylglycinamide. ATP + 5-Phosphoribosylamine + Glycine <=> ADP + Orthophosphate + 5'-Phosphoribosylglycinamide (R04144, EC 6.3.4.13). Catalysed by phosphoribosylamine---glycine ligase: purD (MVA48_17845).
Step 3: 5'-Phosphoribosylglycinamide => 5'-Phosphoribosyl-N-formylglycinamide. 10-Formyltetrahydrofolate + 5'-Phosphoribosylglycinamide <=> Tetrahydrofolate + 5'-Phosphoribosyl-N-formylglycinamide (R04325, EC 2.1.2.2). Catalysed by phosphoribosylglycinamide formyltransferase 1: purN (MVA48_19550).
Step 4: 5'-Phosphoribosyl-N-formylglycinamide => 2-(Formamido)-N1-(5'-phosphoribosyl)acetamidine. ATP + 5'-Phosphoribosyl-N-formylglycinamide + L-Glutamine + H2O <=> ADP + Orthophosphate + 2-(Formamido)-N1-(5'-phosphoribosyl)acetamidine + L-Glutamate (R04463, EC 6.3.5.3). Catalysed by phosphoribosylformylglycinamidine synthase subunit PurS: purS (MVA48_17875); phosphoribosylformylglycinamidine synthase subunit PurQ / glutaminase: purQ (MVA48_17880); phosphoribosylformylglycinamidine synthase subunit PurL: purL (MVA48_17885).
Step 5: 2-(Formamido)-N1-(5'-phosphoribosyl)acetamidine => Aminoimidazole ribotide. ATP + 2-(Formamido)-N1-(5'-phosphoribosyl)acetamidine <=> ADP + Orthophosphate + Aminoimidazole ribotide (R04208, EC 6.3.3.1). Catalysed by phosphoribosylformylglycinamidine cyclo-ligase: purM (MVA48_17925).
Step 6: Aminoimidazole ribotide => 5-Carboxyamino-1-(5-phospho-D-ribosyl)imidazole. ATP + Aminoimidazole ribotide + HCO3- <=> ADP + Orthophosphate + 5-Carboxyamino-1-(5-phospho-D-ribosyl)imidazole (R07404, EC 6.3.4.18). Catalysed by 5-(carboxyamino)imidazole ribonucleotide synthase: MVA48_19940.
Step 7: 5-Carboxyamino-1-(5-phospho-D-ribosyl)imidazole <=> 1-(5-Phospho-D-ribosyl)-5-amino-4-imidazolecarboxylate (R07405, EC 5.4.99.18). Catalysed by 5-(carboxyamino)imidazole ribonucleotide mutase: purE (MVA48_19945).
Step 8: 1-(5-Phospho-D-ribosyl)-5-amino-4-imidazolecarboxylate <=> 1-(5'-Phosphoribosyl)-5-amino-4-(N-succinocarboxamide)-imidazole. ATP + 1-(5-Phospho-D-ribosyl)-5-amino-4-imidazolecarboxylate + L-Aspartate <=> ADP + Orthophosphate + 1-(5'-Phosphoribosyl)-5-amino-4-(N-succinocarboxamide)-imidazole (R04591, EC 6.3.2.6). Catalysed by phosphoribosylaminoimidazole-succinocarboxamide synthase: MVA48_17860.
Step 9: 1-(5'-Phosphoribosyl)-5-amino-4-(N-succinocarboxamide)-imidazole <=> 1-(5'-Phosphoribosyl)-5-amino-4-imidazolecarboxamide. 1-(5'-Phosphoribosyl)-5-amino-4-(N-succinocarboxamide)-imidazole <=> Fumarate + 1-(5'-Phosphoribosyl)-5-amino-4-imidazolecarboxamide (R04559, EC 4.3.2.2). Catalysed by adenylosuccinate lyase: purB (MVA48_17855).
Step 10: 1-(5'-Phosphoribosyl)-5-amino-4-imidazolecarboxamide => 1-(5'-Phosphoribosyl)-5-formamido-4-imidazolecarboxamide. 10-Formyltetrahydrofolate + 1-(5'-Phosphoribosyl)-5-amino-4-imidazolecarboxamide <=> Tetrahydrofolate + 1-(5'-Phosphoribosyl)-5-formamido-4-imidazolecarboxamide (R04560, EC 2.1.2.3). Catalysed by phosphoribosylaminoimidazolecarboxamide formyltransferase / IMP cyclohydrolase: purH (MVA48_19555).
Step 11: 1-(5'-Phosphoribosyl)-5-formamido-4-imidazolecarboxamide <=> IMP. IMP + H2O <=> 1-(5'-Phosphoribosyl)-5-formamido-4-imidazolecarboxamide (R01127, EC 3.5.4.10). Catalysed by phosphoribosylaminoimidazolecarboxamide formyltransferase / IMP cyclohydrolase: purH.

[Reaction sequence 2]
Step 1: IMP => Xanthosine 5'-phosphate. IMP + NAD+ + H2O <=> Xanthosine 5'-phosphate + NADH + H+ (R01130, EC 1.1.1.205). Catalysed by IMP dehydrogenase: guaB (MVA48_19410), MVA48_19415.
Step 2: Xanthosine 5'-phosphate => GMP. ATP + Xanthosine 5'-phosphate + Ammonia <=> AMP + Diphosphate + GMP (R01230, EC 6.3.5.2). Catalysed by GMP synthase (glutamine-hydrolysing): guaA (MVA48_19420). Alternatively: ATP + Xanthosine 5'-phosphate + L-Glutamine + H2O <=> AMP + Diphosphate + GMP + L-Glutamate (R01231, EC 6.3.5.2). Catalysed by GMP synthase (glutamine-hydrolysing): guaA.
Step 3: GMP <=> GDP. ATP + GMP <=> ADP + GDP (R00332, EC 2.7.4.8). Catalysed by guanylate kinase: gmk (MVA48_05165).
Step 4: GDP <=> GTP. ATP + GDP <=> ADP + GTP (R00330, EC 2.7.4.6). Catalysed by nucleoside-diphosphate kinase: ndk (MVA48_08360).

[Reaction sequence 3]
Step 1: IMP => N6-(1,2-Dicarboxyethyl)-AMP. GTP + IMP + L-Aspartate <=> GDP + Orthophosphate + N6-(1,2-Dicarboxyethyl)-AMP (R01135, EC 6.3.4.4). Catalysed by adenylosuccinate synthase: MVA48_17830.
Step 2: N6-(1,2-Dicarboxyethyl)-AMP => AMP. N6-(1,2-Dicarboxyethyl)-AMP <=> Fumarate + AMP (R01083, EC 4.3.2.2). Catalysed by adenylosuccinate lyase: purB.
Step 3: AMP <=> ADP. ATP + AMP <=> 2 ADP (R00127, EC 2.7.4.3). Catalysed by adenylate kinase: MVA48_19200.
Step 4: ADP <=> ATP. ATP + NDP <=> ADP + Nucleoside triphosphate (R00331, EC 2.7.4.6). Catalysed by nucleoside-diphosphate kinase: ndk.

[Reaction sequence 4 (genes listed for only part of it)]
Step 1: Xanthine => Urate. Reaction R02103 or R02107. No gene is listed for this step.
Step 2: Urate => 5-Hydroxyisourate. Urate + Oxygen + H2O <=> 5-Hydroxyisourate + Hydrogen peroxide (R02106, EC 1.7.3.3). Catalysed by urate oxidase: pucL (MVA48_15790).
Step 3: 5-Hydroxyisourate => 5-Hydroxy-2-oxo-4-ureido-2,5-dihydro-1H-imidazole-5-carboxylate. 5-Hydroxyisourate + H2O <=> 5-Hydroxy-2-oxo-4-ureido-2,5-dihydro-1H-imidazole-5-carboxylate (R06601, EC 3.5.2.17). Catalysed by 5-hydroxyisourate hydrolase: uraH (MVA48_15785).
Step 4: 5-Hydroxy-2-oxo-4-ureido-2,5-dihydro-1H-imidazole-5-carboxylate => (S)-Allantoin. 5-Hydroxy-2-oxo-4-ureido-2,5-dihydro-1H-imidazole-5-carboxylate <=> (S)-Allantoin + CO2 (R06604, EC 4.1.1.97). Catalysed by 2-oxo-4-hydroxy-4-carboxy-5-ureidoimidazoline decarboxylase: uraD (MVA48_15780).
Step 5: (S)-Allantoin <=> Allantoate. (S)-Allantoin + H2O <=> Allantoate (R02425, EC 3.5.2.5). Catalysed by allantoinase: MVA48_15490.
Step 6: Allantoate <=> Urea. Allantoate + H2O <=> (S)-Ureidoglycolate + Urea (R02422, EC 3.5.3.4). Catalysed by allantoicase: alc (MVA48_15485).

[Reaction sequence 5]
Step 1: ADP => dADP. dADP + Thioredoxin disulfide + H2O <=> Thioredoxin + ADP (R02017, EC 1.17.4.1). Catalysed by ribonucleoside-diphosphate reductase alpha chain: MVA48_22380.
Step 2: dADP <=> dATP. ATP + dADP <=> ADP + dATP (R01137, EC 2.7.4.6). Catalysed by nucleoside-diphosphate kinase: ndk.
Step 3: New starting compound: GDP => dGDP. dGDP + Thioredoxin disulfide + H2O <=> GDP + Thioredoxin (R02019, EC 1.17.4.1). Catalysed by ribonucleoside-diphosphate reductase alpha chain: MVA48_22380.
Step 4: dGDP <=> dGTP. ATP + dGDP <=> ADP + dGTP (R01857, EC 2.7.4.6). Catalysed by nucleoside-diphosphate kinase: ndk.
Step 5: New starting compound: CDP => dCDP. dCDP + Thioredoxin disulfide + H2O <=> Thioredoxin + CDP (R02024, EC 1.17.4.1). Catalysed by ribonucleoside-diphosphate reductase alpha chain: MVA48_22380.
Step 6: dCDP => dCTP. ATP + dCDP <=> ADP + dCTP (R02326, EC 2.7.4.6). Catalysed by nucleoside-diphosphate kinase: ndk.
Step 7: New starting compound: UDP => dUDP. dUDP + Thioredoxin disulfide + H2O <=> Thioredoxin + UDP (R02018, EC 1.17.4.1). Catalysed by ribonucleoside-diphosphate reductase alpha chain: MVA48_22380.
Step 8: dUDP => dUTP. ATP + dUDP <=> ADP + dUTP (R02331, EC 2.7.4.6). Catalysed by nucleoside-diphosphate kinase: ndk.

[Reaction sequence 6 (genes listed for only part of it)]
Step 1: AMP => IMP. Reaction R00181. No gene is listed for this step.
Step 2: IMP => Inosine. IMP + H2O <=> Inosine + Orthophosphate (R01126, EC 3.1.3.5). Catalysed by 5'-nucleotidase: MVA48_20810.
Step 3: From the substrate of step 1: AMP => Adenosine. AMP + H2O <=> Adenosine + Orthophosphate (R00183, EC 3.1.3.5). Catalysed by 5'-nucleotidase: MVA48_20810.
Step 4: Adenosine => Inosine. Adenosine + H2O <=> Inosine + Ammonia (R01560, EC 3.5.4.4). Catalysed by adenosine deaminase: MVA48_19685; purine-nucleoside/S-methyl-5'-thioadenosine phosphorylase / adenosine deaminase: pgeF (MVA48_05985).
Step 5: Inosine <=> Hypoxanthine. Inosine + Orthophosphate <=> Hypoxanthine + alpha-D-Ribose 1-phosphate (R01863, EC 2.4.2.1). Catalysed by purine-nucleoside phosphorylase: MVA48_19775; purine-nucleoside/S-methyl-5'-thioadenosine phosphorylase / adenosine deaminase: pgeF.
Step 6: Hypoxanthine => Xanthine. Reaction R01768 or R01769. No gene is listed for this step.
Step 7: Xanthine => Urate. Reaction R02103 or R02107. No gene is listed for this step.

[Reaction sequence 7 (genes listed for only part of it)]
Step 1: GMP => Guanosine. GMP + H2O <=> Guanosine + Orthophosphate (R01227, EC 3.1.3.5). Catalysed by 5'-nucleotidase: MVA48_20810.
Step 2: Guanosine <=> Guanine. Guanosine + Orthophosphate <=> Guanine + alpha-D-Ribose 1-phosphate (R02147, EC 2.4.2.1). Catalysed by purine-nucleoside phosphorylase: MVA48_19775; purine-nucleoside/S-methyl-5'-thioadenosine phosphorylase / adenosine deaminase: pgeF.
Step 3: Guanine => Xanthine. Reaction R01676. No gene is listed for this step.
Step 4: Xanthine => Urate. Reaction R02103 or R02107. No gene is listed for this step.

[Further reactions]
D-Ribose 5-phosphate => 5-Phospho-alpha-D-ribose 1-diphosphate. ATP + D-Ribose 5-phosphate <=> AMP + 5-Phospho-alpha-D-ribose 1-diphosphate (R01049, EC 2.7.6.1). Catalysed by ribose-phosphate pyrophosphokinase: MVA48_12030.
1-(5'-Phosphoribosyl)-5-amino-4-imidazolecarboxamide <=> 5-Amino-4-imidazolecarboxyamide. 1-(5'-Phosphoribosyl)-5-amino-4-imidazolecarboxamide + Diphosphate <=> 5-Amino-4-imidazolecarboxyamide + 5-Phospho-alpha-D-ribose 1-diphosphate (R04378, EC 2.4.2.7). Catalysed by adenine phosphoribosyltransferase: MVA48_05390.
Adenine => Hypoxanthine. Adenine + H2O <=> Hypoxanthine + Ammonia (R01244, EC 3.5.4.2). Catalysed by adenine deaminase: MVA48_11265.
Hypoxanthine => IMP. IMP + Diphosphate <=> Hypoxanthine + 5-Phospho-alpha-D-ribose 1-diphosphate (R01132, EC 2.4.2.8). Catalysed by hypoxanthine phosphoribosyltransferase: hpt (MVA48_12895).
Adenine <=> Deoxyadenosine. Deoxyadenosine + Orthophosphate <=> Adenine + 2-Deoxy-D-ribose 1-phosphate (R02557, EC 2.4.2.1). Catalysed by purine-nucleoside phosphorylase: MVA48_19775.
dAMP <=> dADP. ATP + dAMP <=> ADP + dADP (R01547, EC 2.7.4.3). Catalysed by adenylate kinase: MVA48_19200.
dAMP <=> Deoxyadenosine. dAMP + H2O <=> Deoxyadenosine + Orthophosphate (R02088, EC 3.1.3.5). Catalysed by 5'-nucleotidase: MVA48_20810.
Deoxyadenosine => Deoxyinosine. Deoxyadenosine + H2O <=> Deoxyinosine + Ammonia (R02556, EC 3.5.4.4). Catalysed by adenosine deaminase: MVA48_19685.
Deoxyinosine <=> Hypoxanthine. Deoxyinosine + Orthophosphate <=> Hypoxanthine + 2-Deoxy-D-ribose 1-phosphate (R02748, EC 2.4.2.1). Catalysed by purine-nucleoside phosphorylase: MVA48_19775.
AMP <=> Adenine. AMP + Diphosphate <=> Adenine + 5-Phospho-alpha-D-ribose 1-diphosphate (R00190, EC 2.4.2.7). Catalysed by adenine phosphoribosyltransferase: MVA48_05390.
Adenosine <=> AMP. ATP + Adenosine <=> ADP + AMP (R00185, EC 2.7.1.20). Catalysed by adenosine kinase: MVA48_06185.
Adenosine <=> Adenine. Adenosine + Orthophosphate <=> Adenine + alpha-D-Ribose 1-phosphate (R01561, EC 2.4.2.1). Catalysed by purine-nucleoside phosphorylase: MVA48_19775; purine-nucleoside/S-methyl-5'-thioadenosine phosphorylase / adenosine deaminase: pgeF.
Xanthine => Xanthosine 5'-phosphate. Xanthosine 5'-phosphate + Diphosphate <=> Xanthine + 5-Phospho-alpha-D-ribose 1-diphosphate (R02142, EC 2.4.2.8). Catalysed by hypoxanthine phosphoribosyltransferase: hpt.
Xanthosine 5'-phosphate => Xanthosine. Xanthosine 5'-phosphate + H2O <=> Xanthosine + Orthophosphate (R02719, EC 3.1.3.5). Catalysed by 5'-nucleotidase: MVA48_20810.
Xanthosine <=> Xanthine. Xanthosine + Orthophosphate <=> Xanthine + alpha-D-Ribose 1-phosphate (R02297, EC 2.4.2.1). Catalysed by purine-nucleoside phosphorylase: MVA48_19775.
Carbamoyl phosphate => HCO3- + Ammonia. ATP + Ammonia + HCO3- <=> ADP + Carbamoyl phosphate + H2O (R00150, EC 2.7.2.2). Catalysed by carbamate kinase: MVA48_13045, MVA48_15535.
ADP => P1,P4-Bis(5'-adenosyl)tetraphosphate. ADP + ATP <=> Orthophosphate + P1,P4-Bis(5'-adenosyl)tetraphosphate (R00126, EC 2.7.7.53). Catalysed by ATP adenylyltransferase: MVA48_05470.
ATP => 3',5'-Cyclic AMP. ATP <=> 3',5'-Cyclic AMP + Diphosphate (R00089, EC 4.6.1.1). Catalysed by adenylate cyclase: MVA48_20900.
GMP => IMP. IMP + Ammonia + NADP+ <=> GMP + NADPH + H+ (R01134, EC 1.7.1.7). Catalysed by GMP reductase: MVA48_15115.
Guanine => GMP. GMP + Diphosphate <=> Guanine + 5-Phospho-alpha-D-ribose 1-diphosphate (R01229, EC 2.4.2.8). Catalysed by hypoxanthine phosphoribosyltransferase: hpt.
dGTP => dGMP. dGTP + H2O <=> dGMP + Diphosphate (R01855, EC 3.6.1.-). Catalysed by XTP/dITP diphosphohydrolase: rdgB (MVA48_09450).
dGMP <=> Deoxyguanosine. dGMP + H2O <=> Deoxyguanosine + Orthophosphate (R01968, EC 3.1.3.5). Catalysed by 5'-nucleotidase: MVA48_20810.
dGMP <=> dGDP. ATP + dGMP <=> ADP + dGDP (R02090, EC 2.7.4.8). Catalysed by guanylate kinase: gmk.
N6-Succino-2-amino-2'-deoxyadenylate => dZMP. N6-Succino-2-amino-2'-deoxyadenylate <=> dZMP + Fumarate (R12851, EC 4.3.2.2). Catalysed by adenylosuccinate lyase: purB.
dZMP => dZDP. dZMP + ATP <=> dZDP + ADP (R12852, EC 2.7.4.8). Catalysed by guanylate kinase: gmk.
dZDP => dZTP. dZDP + ATP <=> dZTP + ADP (R12853, EC 2.7.4.6). Catalysed by nucleoside-diphosphate kinase: ndk.
Deoxyguanosine <=> Guanine. Deoxyguanosine + Orthophosphate <=> Guanine + 2-Deoxy-D-ribose 1-phosphate (R01969, EC 2.4.2.1). Catalysed by purine-nucleoside phosphorylase: MVA48_19775.
dGTP => Deoxyguanosine. dGTP + H2O <=> Deoxyguanosine + Triphosphate (R01856, EC 3.1.5.1). Catalysed by dGTPase: MVA48_03650.
GTP => Guanosine 3'-diphosphate 5'-triphosphate. ATP + GTP <=> AMP + Guanosine 3'-diphosphate 5'-triphosphate (R00429, EC 2.7.6.5). Catalysed by GTP diphosphokinase / guanosine-3',5'-bis(diphosphate) 3'-diphosphatase: MVA48_05385.
Guanosine 3'-diphosphate 5'-triphosphate <=> Guanosine 3',5'-bis(diphosphate). Guanosine 3'-diphosphate 5'-triphosphate + H2O <=> Guanosine 3',5'-bis(diphosphate) + Orthophosphate (R03409, EC 3.6.1.11, 3.6.1.40). Catalysed by exopolyphosphatase / guanosine-5'-triphosphate,3'-diphosphate pyrophosphatase: MVA48_11900, MVA48_18555.
Guanosine 3',5'-bis(diphosphate) <=> GDP. Guanosine 3',5'-bis(diphosphate) + H2O <=> GDP + Diphosphate (R00336, EC 3.1.7.2). Catalysed by GTP diphosphokinase / guanosine-3',5'-bis(diphosphate) 3'-diphosphatase: MVA48_05385.
GTP => 3',5'-Cyclic GMP. GTP <=> 3',5'-Cyclic GMP + Diphosphate (R00434, EC 4.6.1.1). Catalysed by adenylate cyclase: MVA48_20900.
IDP <=> ITP. ATP + IDP <=> ADP + ITP (R00722, EC 2.7.4.6). Catalysed by nucleoside-diphosphate kinase: ndk.
ITP => IMP. ITP + H2O <=> IMP + Diphosphate (R00720, EC 3.6.1.66). Catalysed by XTP/dITP diphosphohydrolase: rdgB.
alpha-D-Ribose 1-phosphate <=> D-Ribose 5-phosphate (R01057, EC 5.4.2.2). Catalysed by phosphoglucomutase: pgm (MVA48_16635).
XTP => Xanthosine 5'-phosphate. XTP + H2O <=> Xanthosine 5'-phosphate + Diphosphate (R02720, EC 3.6.1.66). Catalysed by XTP/dITP diphosphohydrolase: rdgB.
dIDP <=> dITP. ATP + dIDP <=> ADP + dITP (R03530, EC 2.7.4.6). Catalysed by nucleoside-diphosphate kinase: ndk.
dITP => 2'-Deoxyinosine 5'-phosphate. dITP + H2O <=> 2'-Deoxyinosine 5'-phosphate + Diphosphate (R03531, EC 3.6.1.66). Catalysed by XTP/dITP diphosphohydrolase: rdgB.
Sulfate => Adenylyl sulfate. ATP + Sulfate <=> Diphosphate + Adenylyl sulfate (R00529, EC 2.7.7.4). Catalysed by sulfate adenylyltransferase subunit 1: MVA48_18210; sulfate adenylyltransferase subunit 2: cysD (MVA48_18215).
Adenylyl sulfate => 3'-Phosphoadenylyl sulfate. ATP + Adenylyl sulfate <=> ADP + 3'-Phosphoadenylyl sulfate (R00509, EC 2.7.1.25). Catalysed by adenylylsulfate kinase: cysC (MVA48_11150).
Adenylyl sulfate => P1,P4-Bis(5'-adenosyl)tetraphosphate. Adenylyl sulfate + ATP <=> Sulfate + P1,P4-Bis(5'-adenosyl)tetraphosphate (R01618, EC 2.7.7.53). Catalysed by ATP adenylyltransferase: MVA48_05470.

The pathway described above: Purine metabolism - Blastococcus sp. PRF04-17
KEGG pathway blap00230
Class: Metabolism > Nucleotide metabolism

[Modules complete in this genome]
De novo purine biosynthesis, PRPP + glutamine => IMP (M00048)
Adenine ribonucleotide biosynthesis, IMP => ADP,ATP (M00049)
Guanine ribonucleotide biosynthesis, IMP => GDP,GTP (M00050)
PRPP biosynthesis, ribose-5P => PRPP (M00005)
